Organism: Zea mays Ki3
Source: MaizeGDB_E2P2_Ki3 E2P2 pathway table (computationally predicted pathway/genome database)

Steps:
1. oxaloacetate + L-glutamate <=> L-aspartate + 2-oxoglutarate (EC 2.6.1.1)
   enzyme: aspartate transaminase, encoded by Zm00029ab045490, Zm00029ab151600, Zm00029ab157780, Zm00029ab248460, Zm00029ab269420, Zm00029ab363780

Genes (6): Zm00029ab045490, Zm00029ab151600, Zm00029ab157780, Zm00029ab248460, Zm00029ab269420, Zm00029ab363780

This is the pathway L-aspartate biosynthesis

Identifier: ASPARTATESYN-PWY
Synonyms: L-aspartate biosynthesis and degradation
Pathway class: L-aspartate Biosynthesis
Linked pathways: L-aspartate -> L-homoserine biosynthesis -> NAD de novo biosynthesis I (from aspartate) -> Amino Acid Biosynthesis -> phosphopantothenate biosynthesis I; oxaloacetate -> TCA cycle I (prokaryotic)
Evidence in the reference record: experimental

Summary (from the reference record of this pathway):
In addition to be a building block for protein synthesis, aspartate, along with glutamate, glutamine, and asparagine are used to transport nitrogen through out the plant, and they represent 70% total free amino acids in Arabidopsis. Nitrogen is first assimilated from the soil into glutamine and glutamate via glutamine synthetase and glutamate synthase, and later into aspartate and asparagine via aspartate aminotransferase and asparagine synthetase. There are six genes in Arabidopsis that encode aspartate aminotransferase, two for the cytosolic isoform (ASP2 and ASP4), two (ASP5 and AtAAT) for the chloroplast, one (ASP1) for mitochondrial, and one (ASP3) for peroxisomal. ASP2 encodes the major cytosolic isoform. It is responsible for synthesizing the bulk of aspartate in the light, which supplies the precursor for asparagine synthesis in the dark[PMID 12068109]. The chloroplast, mitochondrial and peroxisomal isoforms, along with malate dehydrogenase, are predicted to be involved in shuttling reducing powers (NADH) between subcellular compartments via the malate-aspartate shuttle[PMID 16623902].
